Organism: Chryseobacterium luteum. Proteins placed by automatic annotation (unreviewed entries).

Sub-pathway: glutaryl-CoA from L-lysine
Step 6 of 6: dihydrolipoyllysine-residue succinyltransferase (EC 2.3.1.61). Genes: IX38_17000 (A0A085ZAS2)
  N(6)-[(R)-dihydrolipoyl]-L-lysyl-[protein] + succinyl-CoA = N(6)-[(R)-S(8)-succinyldihydrolipoyl]-L-lysyl-[protein] + CoA [RHEA:15213]

Pathway: L-lysine degradation via saccharopine pathway (amino-acid degradation) in Chryseobacterium luteum.
